Organism: Homo sapiens

Predicted complexes listed under this subunit:
1. TWF1, [this subunit] [hu.MAP2]

Subunit: CORO1C